A KEGG organism pathway
Organism: Chania multitudinisentens (Prokaryotes > Bacteria > Enterobacteria > Chania)
Genes are placed on KEGG's reference pathway by orthology. The organism may not use every step.

## Genes
* Z042_23545: transcription-repair coupling factor [K03723; EC 5.6.2.4]
* Z042_09515: excinuclease ABC subunit A [K03701]
* Z042_20150: excinuclease ABC subunit B [K03702]
* uvrC (Z042_01665): excinuclease ABC subunit C [K03703]
* uvrD (Z042_12945): DNA-dependent helicase II [K03657; EC 5.6.2.4]
* Z042_11705: DNA polymerase I [K02335; EC 2.7.7.7]
* ligA (Z042_04270): NAD-dependent DNA ligase LigA [K01972; EC 6.5.1.2]

Name of this pathway: Nucleotide excision repair - Chania multitudinisentens
KEGG pathway sfo03420
Class: Genetic Information Processing > Replication and repair

Nucleotide excision repair (NER) is a mechanism to recognize and repair bulky DNA damage caused by compounds, environmental carcinogens, and exposure to UV-light. In humans hereditary defects in the NER pathway are linked to at least three diseases: xeroderma pigmentosum (XP), Cockayne syndrome (CS), and trichothiodystrophy (TTD). The repair of damaged DNA involves at least 30 polypeptides within two different sub-pathways of NER known as transcription-coupled repair (TCR-NER) and global genome repair (GGR-NER). TCR refers to the expedited repair of lesions located in the actively transcribed strand of genes by RNA polymerase II (RNAP II). In GGR-NER the first step of damage recognition involves XPC-hHR23B complex together with XPE complex (in prokaryotes, uvrAB complex). The following steps of GGR-NER and TCR-NER are similar.
